Proline degradation in Lysinibacter HNR

Genome GCF_029760935.1 (Actinomycetota); 2 of 2 orthologous groups present.

- AdhE, Succinate-semialdehyde dehydrogenase (COG1012; EC 1.2.1.16): FrondiHNR_RS00550 (WP_279353312.1, 498 aa), FrondiHNR_RS00575 (WP_279353317.1, 470 aa), FrondiHNR_RS00630 (WP_279353327.1, 1163 aa), FrondiHNR_RS01725 (WP_279353528.1, 1249 aa), FrondiHNR_RS05670 (WP_279354481.1, 481 aa), FrondiHNR_RS08685 (WP_279352385.1, 496 aa), FrondiHNR_RS09240 (WP_279352484.1, 458 aa), FrondiHNR_RS09395 (WP_279352512.1, 478 aa), FrondiHNR_RS10410 (WP_279352699.1, 469 aa), FrondiHNR_RS12220 (WP_279353049.1, 494 aa), FrondiHNR_RS12325 (WP_279353069.1, 55 aa)
  (1) succinate semialdehyde + NADP(+) + H2O = succinate + NADPH + 2 H(+). (2) succinate semialdehyde + NAD(+) + H2O = succinate + NADH + 2 H(+)
- PutA, Proline dehydrogenase (COG0506; EC 1.5.5.2): FrondiHNR_RS00630 (WP_279353327.1, 1163 aa), FrondiHNR_RS01725 (WP_279353528.1, 1249 aa)
  L-proline + a quinone = (S)-1-pyrroline-5-carboxylate + a quinol + H(+)
